Pathway: Vibrio cholerae infection - Aeromonas schubertii
KEGG pathway asr05110
Organism: Aeromonas schubertii (Prokaryotes > Bacteria > other Gammaproteobacteria > Aeromonas)
The steps and any description are KEGG's general ones. This genome's genes are matched to them by orthology.
Only part of this genome's gene assignments is listed here.
Class: Human Diseases > Infectious disease: bacterial

## Interactions and regulation (reference wiring, genes placed by orthology)
  Key: -> activation, -| inhibition, => induced expression, =| repressed expression, --- binding, -+- dissociation, ..> indirect effect, -/- lost interaction, ... state change.
  WL1483_4157 [hlyA] -> Cl- (phosphorylation)

## Genes
  nprV (WL1483_2962): elastase [K08604; EC 3.4.24.25]
  WL1483_4157: hypothetical protein [K10948]
  gbpA (WL1483_4086): N-acetylglucosamine-binding protein A [K21712]
